Phenylalanine, tyrosine and tryptophan biosynthesis in Bergeyella cardium
Subsystem of 1585976.5 (emmamglass/ProbioticsAndWomensHealth), a genome-scale metabolic model of Bergeyella cardium. It holds 13 reactions and 13 genes.
The model file names no subsystems; reactions are grouped by the subsystem or pathway that their identifiers have in BiGG, VMH, KEGG or MetaCyc, so a group may be only a fragment of its pathway.
Identifiers like mdv:C5Q96_00430 are KEGG genes, often of other species, which seem to stand in for this genome's matching genes.

reaction | equation | compartment | EC | gene rule | PMID
L-arogenate:2-oxoglutarate aminotransferase | Pretyrosine + Oxaloacetate <-> Prephenate + L-Aspartate | cytosol | 2.6.1.57, 2.6.1.78 | mdv:C5Q96_00430 | -
ATP:shikimate 3-phosphotransferase | Shikimate + ATP <-> 3-phosphoshikimate + ADP + H+ | cytosol | 2.7.1.71 | bcad:DBX24_06810 | -
3-Phosphoshikimate 1-Carboxyvinyltransferase | Phosphoenolpyruvate + 3-phosphoshikimate -> 5-O--1-Carboxyvinyl-3-phosphoshikimate + Phosphate | cytosol | 2.5.1.19 | bcad:DBX24_05250 or elt:FGE20_03965 or rar:RIA_1481 | -
Chorismate Synthase | 5-O--1-Carboxyvinyl-3-phosphoshikimate -> Phosphate + Chorismate | cytosol | 4.2.3.5 | bcad:DBX24_05490 | -
Chorismate Mutase | Chorismate -> Prephenate | cytosol | 5.4.99.5 | bcad:DBX24_06730 | -
ANS | L-Glutamine + Chorismate -> Pyruvate + L-Glutamate + H+ + Anthranilate | cytosol | 4.1.3.27 | bcad:DBX24_05695 | -
ANPRT | Anthranilate + PRPP -> N-5-phosphoribosyl-anthranilate + PPi + H+ | cytosol | 2.4.2.18 | daa:AKL17_1428 | -
Chorismate Pyruvate-Lyase (Amino-Accepting; Anthranilate-Forming) | NH3 + Chorismate -> H2O + Pyruvate + H+ + Anthranilate | cytosol | 4.1.3.27 | bcad:DBX24_05695 | -
3-Dehydroquinate-Synthase-Rxn.D | DAHP -> 5-Dehydroquinate + Phosphate | cytosol | 4.2.3.4 | bcad:DBX24_09040 | -
3-DEHYDROQUINATE-DEHYDRATASE-RXN | 5-Dehydroquinate <-> H2O + 3-Dehydroshikimate | cytosol | 4.2.1.10 | bcad:DBX24_03400 | -
Shikimate 5-Dehydrogenase | NADP + Shikimate <-> 3-Dehydroshikimate + NADPH + H+ | cytosol | 1.1.1.25, 1.1.1.282 | bcad:DBX24_01450 | -
(1S,2R)-1-C-(Indol-3-Yl)Glycerol 3-Phosphate D-Glyceraldehyde-3-Phosphate-Lyase | Indoleglycerol phosphate <-> indol + Glyceraldehyde3-phosphate | cytosol | 4.1.2.8, 4.2.1.20 | bcad:DBX24_00275 | -
L-Serine hydro-lyase (adding indoleglycerol-phosphate) | L-Serine + indol -> L-Tryptophan + H2O | cytosol | 4.2.1.122, 4.2.1.20 | bcad:DBX24_00275 | -

Genes: mdv:C5Q96_00430, bcad:DBX24_06810, bcad:DBX24_09040, bcad:DBX24_00275, bcad:DBX24_05250, elt:FGE20_03965, rar:RIA_1481, bcad:DBX24_01450, daa:AKL17_1428, bcad:DBX24_06730, bcad:DBX24_05695, bcad:DBX24_05490, bcad:DBX24_03400